Pathway: Fatty acid biosynthesis - Leptopilina heterotoma
KEGG pathway lht00061
Organism: Leptopilina heterotoma (Eukaryotes > Animals > Insects > Hymenoptera)
The steps and any description are KEGG's general ones. This genome's genes are matched to them by orthology.
Only part of this genome's gene assignments is listed here.
Class: Metabolism > Lipid metabolism

Fatty acid biosynthesis, elongation (module M00083, complete in this genome)
1) Acetyl-[acyl-carrier protein] + Malonyl-[acyl-carrier protein] => Acetoacetyl-[acp]. Acetyl-[acyl-carrier protein] + Malonyl-[acyl-carrier protein] <=> Acetoacetyl-[acp] + CO2 + Acyl-carrier protein (R04355, EC 2.3.1.179, 2.3.1.85). Catalysed by fatty acid synthase, animal type: FASN1 (122504714), FASN3 (122511204); 3-oxoacyl-[acyl-carrier-protein] synthase II: 122512701.
2) Acetoacetyl-[acp] <=> (3R)-3-Hydroxybutanoyl-[acyl-carrier protein]. (3R)-3-Hydroxybutanoyl-[acyl-carrier protein] + NADP+ <=> Acetoacetyl-[acp] + NADPH + H+ (R04533, EC 2.3.1.85). Catalysed by fatty acid synthase, animal type: FASN1, FASN3.
3) (3R)-3-Hydroxybutanoyl-[acyl-carrier protein] <=> But-2-enoyl-[acyl-carrier protein]. (3R)-3-Hydroxybutanoyl-[acyl-carrier protein] <=> But-2-enoyl-[acyl-carrier protein] + H2O (R04428, EC 2.3.1.85). Catalysed by fatty acid synthase, animal type: FASN1, FASN3.
4) But-2-enoyl-[acyl-carrier protein] <=> Butyryl-[acp]. Butyryl-[acp] + NADP+ <=> But-2-enoyl-[acyl-carrier protein] + NADPH + H+ (R04430, EC 2.3.1.85, 1.3.1.-). Catalysed by fatty acid synthase, animal type: FASN1, FASN3; mitochondrial enoyl-[acyl-carrier protein] reductase / trans-2-enoyl-CoA reductase: 122511234.
5) Butyryl-[acp] + Malonyl-[acyl-carrier protein] => 3-Oxohexanoyl-[acp]. Butyryl-[acp] + Malonyl-[acyl-carrier protein] <=> 3-Oxohexanoyl-[acp] + CO2 + Acyl-carrier protein (R04952, EC 2.3.1.179, 2.3.1.85). Catalysed by fatty acid synthase, animal type: FASN1, FASN3; 3-oxoacyl-[acyl-carrier-protein] synthase II: 122512701.
6) 3-Oxohexanoyl-[acp] <=> (3R)-3-Hydroxyhexanoyl-[acyl-carrier protein]. (3R)-3-Hydroxyhexanoyl-[acyl-carrier protein] + NADP+ <=> 3-Oxohexanoyl-[acp] + NADPH + H+ (R04953, EC 2.3.1.85). Catalysed by fatty acid synthase, animal type: FASN1, FASN3.
7) (3R)-3-Hydroxyhexanoyl-[acyl-carrier protein] <=> trans-Hex-2-enoyl-[acp]. (3R)-3-Hydroxyhexanoyl-[acyl-carrier protein] <=> trans-Hex-2-enoyl-[acp] + H2O (R04954, EC 2.3.1.85). Catalysed by fatty acid synthase, animal type: FASN1, FASN3.
8) trans-Hex-2-enoyl-[acp] <=> Hexanoyl-[acp]. Hexanoyl-[acp] + NADP+ <=> trans-Hex-2-enoyl-[acp] + NADPH + H+ (R04956, EC 2.3.1.85, 1.3.1.-). Catalysed by fatty acid synthase, animal type: FASN1, FASN3; mitochondrial enoyl-[acyl-carrier protein] reductase / trans-2-enoyl-CoA reductase: 122511234.
9) Hexanoyl-[acp] + Malonyl-[acyl-carrier protein] => 3-Oxooctanoyl-[acp]. Hexanoyl-[acp] + Malonyl-[acyl-carrier protein] <=> 3-Oxooctanoyl-[acp] + CO2 + Acyl-carrier protein (R04957, EC 2.3.1.179, 2.3.1.85). Catalysed by fatty acid synthase, animal type: FASN1, FASN3; 3-oxoacyl-[acyl-carrier-protein] synthase II: 122512701.
10) 3-Oxooctanoyl-[acp] <=> (3R)-3-Hydroxyoctanoyl-[acyl-carrier protein]. (3R)-3-Hydroxyoctanoyl-[acyl-carrier protein] + NADP+ <=> 3-Oxooctanoyl-[acp] + NADPH + H+ (R04536, EC 2.3.1.85). Catalysed by fatty acid synthase, animal type: FASN1, FASN3.
11) (3R)-3-Hydroxyoctanoyl-[acyl-carrier protein] <=> trans-Oct-2-enoyl-[acp]. (3R)-3-Hydroxyoctanoyl-[acyl-carrier protein] <=> trans-Oct-2-enoyl-[acp] + H2O (R04537, EC 2.3.1.85). Catalysed by fatty acid synthase, animal type: FASN1, FASN3.
12) trans-Oct-2-enoyl-[acp] <=> Octanoyl-[acp]. Octanoyl-[acp] + NADP+ <=> trans-Oct-2-enoyl-[acp] + NADPH + H+ (R04959, EC 2.3.1.85, 1.3.1.-). Catalysed by fatty acid synthase, animal type: FASN1, FASN3; mitochondrial enoyl-[acyl-carrier protein] reductase / trans-2-enoyl-CoA reductase: 122511234.
13) Octanoyl-[acp] + Malonyl-[acyl-carrier protein] => 3-Oxodecanoyl-[acp]. Octanoyl-[acp] + Malonyl-[acyl-carrier protein] <=> 3-Oxodecanoyl-[acp] + CO2 + Acyl-carrier protein (R04960, EC 2.3.1.179, 2.3.1.85). Catalysed by fatty acid synthase, animal type: FASN1, FASN3; 3-oxoacyl-[acyl-carrier-protein] synthase II: 122512701.
14) 3-Oxodecanoyl-[acp] <=> (3R)-3-Hydroxydecanoyl-[acyl-carrier protein]. (3R)-3-Hydroxydecanoyl-[acyl-carrier protein] + NADP+ <=> 3-Oxodecanoyl-[acp] + NADPH (R04534, EC 2.3.1.85). Catalysed by fatty acid synthase, animal type: FASN1, FASN3.
15) (3R)-3-Hydroxydecanoyl-[acyl-carrier protein] <=> trans-Dec-2-enoyl-[acp]. (3R)-3-Hydroxydecanoyl-[acyl-carrier protein] <=> trans-Dec-2-enoyl-[acp] + H2O (R04535, EC 2.3.1.85). Catalysed by fatty acid synthase, animal type: FASN1, FASN3.
16) trans-Dec-2-enoyl-[acp] <=> Decanoyl-[acp]. Decanoyl-[acp] + NADP+ <=> trans-Dec-2-enoyl-[acp] + NADPH + H+ (R04962, EC 2.3.1.85, 1.3.1.-). Catalysed by fatty acid synthase, animal type: FASN1, FASN3; mitochondrial enoyl-[acyl-carrier protein] reductase / trans-2-enoyl-CoA reductase: 122511234.
17) Decanoyl-[acp] + Malonyl-[acyl-carrier protein] => 3-Oxododecanoyl-[acp]. Decanoyl-[acp] + Malonyl-[acyl-carrier protein] <=> 3-Oxododecanoyl-[acp] + CO2 + Acyl-carrier protein (R04963, EC 2.3.1.179, 2.3.1.85). Catalysed by fatty acid synthase, animal type: FASN1, FASN3; 3-oxoacyl-[acyl-carrier-protein] synthase II: 122512701.
18) 3-Oxododecanoyl-[acp] <=> (3R)-3-Hydroxydodecanoyl-[acyl-carrier protein]. (3R)-3-Hydroxydodecanoyl-[acyl-carrier protein] + NADP+ <=> 3-Oxododecanoyl-[acp] + NADPH + H+ (R04964, EC 2.3.1.85). Catalysed by fatty acid synthase, animal type: FASN1, FASN3.
19) (3R)-3-Hydroxydodecanoyl-[acyl-carrier protein] <=> trans-Dodec-2-enoyl-[acp]. (3R)-3-Hydroxydodecanoyl-[acyl-carrier protein] <=> trans-Dodec-2-enoyl-[acp] + H2O (R04965, EC 2.3.1.85). Catalysed by fatty acid synthase, animal type: FASN1, FASN3.
20) trans-Dodec-2-enoyl-[acp] <=> Dodecanoyl-[acyl-carrier protein]. Dodecanoyl-[acyl-carrier protein] + NADP+ <=> trans-Dodec-2-enoyl-[acp] + NADPH + H+ (R04725, EC 2.3.1.85, 1.3.1.-). Catalysed by fatty acid synthase, animal type: FASN1, FASN3; mitochondrial enoyl-[acyl-carrier protein] reductase / trans-2-enoyl-CoA reductase: 122511234.
21) Dodecanoyl-[acyl-carrier protein] + Malonyl-[acyl-carrier protein] => 3-Oxotetradecanoyl-[acp]. Dodecanoyl-[acyl-carrier protein] + Malonyl-[acyl-carrier protein] <=> 3-Oxotetradecanoyl-[acp] + CO2 + Acyl-carrier protein (R04726, EC 2.3.1.179, 2.3.1.85). Catalysed by fatty acid synthase, animal type: FASN1, FASN3; 3-oxoacyl-[acyl-carrier-protein] synthase II: 122512701.
22) 3-Oxotetradecanoyl-[acp] <=> (3R)-3-Hydroxytetradecanoyl-[acyl-carrier protein]. (3R)-3-Hydroxytetradecanoyl-[acyl-carrier protein] + NADP+ <=> 3-Oxotetradecanoyl-[acp] + NADPH + H+ (R04566, EC 2.3.1.85). Catalysed by fatty acid synthase, animal type: FASN1, FASN3.
23) (3R)-3-Hydroxytetradecanoyl-[acyl-carrier protein] <=> trans-Tetradec-2-enoyl-[acp]. (3R)-3-Hydroxytetradecanoyl-[acyl-carrier protein] <=> trans-Tetradec-2-enoyl-[acp] + H2O (R04568, EC 2.3.1.85). Catalysed by fatty acid synthase, animal type: FASN1, FASN3.
24) trans-Tetradec-2-enoyl-[acp] <=> Tetradecanoyl-[acp]. Tetradecanoyl-[acp] + NADP+ <=> trans-Tetradec-2-enoyl-[acp] + NADPH + H+ (R04967, EC 2.3.1.85, 1.3.1.-). Catalysed by fatty acid synthase, animal type: FASN1, FASN3; mitochondrial enoyl-[acyl-carrier protein] reductase / trans-2-enoyl-CoA reductase: 122511234.
25) Tetradecanoyl-[acp] + Malonyl-[acyl-carrier protein] => 3-Oxohexadecanoyl-[acp]. Tetradecanoyl-[acp] + Malonyl-[acyl-carrier protein] <=> 3-Oxohexadecanoyl-[acp] + CO2 + Acyl-carrier protein (R04968, EC 2.3.1.179, 2.3.1.85). Catalysed by fatty acid synthase, animal type: FASN1, FASN3; 3-oxoacyl-[acyl-carrier-protein] synthase II: 122512701.
26) 3-Oxohexadecanoyl-[acp] <=> (3R)-3-Hydroxypalmitoyl-[acyl-carrier protein]. (3R)-3-Hydroxypalmitoyl-[acyl-carrier protein] + NADP+ <=> 3-Oxohexadecanoyl-[acp] + NADPH + H+ (R04543, EC 2.3.1.85). Catalysed by fatty acid synthase, animal type: FASN1, FASN3.
27) (3R)-3-Hydroxypalmitoyl-[acyl-carrier protein] <=> trans-Hexadec-2-enoyl-[acp]. (3R)-3-Hydroxypalmitoyl-[acyl-carrier protein] <=> trans-Hexadec-2-enoyl-[acp] + H2O (R04544, EC 2.3.1.85). Catalysed by fatty acid synthase, animal type: FASN1, FASN3.
28) trans-Hexadec-2-enoyl-[acp] <=> Hexadecanoyl-[acp]. Hexadecanoyl-[acp] + NADP+ <=> trans-Hexadec-2-enoyl-[acp] + NADPH + H+ (R04970, EC 2.3.1.85, 1.3.1.-). Catalysed by fatty acid synthase, animal type: FASN1, FASN3; mitochondrial enoyl-[acyl-carrier protein] reductase / trans-2-enoyl-CoA reductase: 122511234.

Fatty acid biosynthesis, initiation (module M00082, complete in this genome)
1) Acetyl-CoA <=> Malonyl-CoA. ATP + Acetyl-CoA + HCO3- <=> ADP + Orthophosphate + Malonyl-CoA (R00742, EC 6.4.1.2). Catalysed by acetyl-CoA carboxylase / biotin carboxylase 1: ACC (122499167).
2) Malonyl-CoA => Malonyl-[acyl-carrier protein]. Malonyl-CoA + Acyl-carrier protein <=> CoA + Malonyl-[acyl-carrier protein] (R01626, EC 2.3.1.39, 2.3.1.85). Catalysed by [acyl-carrier-protein] S-malonyltransferase: beg (122501234); fatty acid synthase, animal type: FASN1, FASN3.
3) From the substrate of step 1: Acetyl-CoA => Acetyl-[acyl-carrier protein]. Acetyl-CoA + Acyl-carrier protein <=> CoA + Acetyl-[acyl-carrier protein] (R01624, EC 2.3.1.85). Catalysed by fatty acid synthase, animal type: FASN1, FASN3.
4) Acetyl-[acyl-carrier protein] + Malonyl-[acyl-carrier protein] => Acetoacetyl-[acp]. Reaction R04355 (FASN1, FASN3, 122512701), as in step 1 of module M00083.

Further reactions
  Hexadecanoic acid => Palmitoyl-CoA. ATP + Hexadecanoic acid + CoA <=> AMP + Palmitoyl-CoA + Diphosphate (R01280, EC 6.2.1.3). Catalysed by long-chain-fatty-acid---CoA ligase: 122501777, Acsl (122503909); long-chain-fatty-acid---CoA ligase: bgm (122506076).
  Acyl-[acyl-carrier protein] + Malonyl-[acyl-carrier protein] => 3-Oxoacyl-[acyl-carrier protein]. Acyl-[acyl-carrier protein] + Malonyl-[acyl-carrier protein] <=> 3-Oxoacyl-[acyl-carrier protein] + CO2 + Acyl-carrier protein (R02768, EC 2.3.1.179). Catalysed by 3-oxoacyl-[acyl-carrier-protein] synthase II: 122512701.
  trans-2,3-Dehydroacyl-[acyl-carrier protein] <=> Acyl-[acyl-carrier protein]. Acyl-[acyl-carrier protein] + NADP+ <=> trans-2,3-Dehydroacyl-[acyl-carrier protein] + NADPH + H+ (R01404, EC 1.3.1.-). Catalysed by fatty acid synthase, animal type: FASN1, FASN3; mitochondrial enoyl-[acyl-carrier protein] reductase / trans-2-enoyl-CoA reductase: 122511234.
  Hexadecanoyl-[acp] + Malonyl-[acyl-carrier protein] => 3-Oxostearoyl-[acp]. Hexadecanoyl-[acp] + Malonyl-[acyl-carrier protein] <=> 3-Oxostearoyl-[acp] + Acyl-carrier protein + CO2 (R07762, EC 2.3.1.179). Catalysed by 3-oxoacyl-[acyl-carrier-protein] synthase II: 122512701.
  Tetradecanoyl-[acp] => Tetradecanoic acid. Tetradecanoyl-[acp] + H2O <=> Acyl-carrier protein + Tetradecanoic acid (R08159, EC 3.1.2.14). Catalysed by fatty acid synthase, animal type: FASN1, FASN3.
  Hexadecanoyl-[acp] => Hexadecanoic acid. Hexadecanoyl-[acp] + H2O <=> Acyl-carrier protein + Hexadecanoic acid (R01706, EC 2.3.1.85). Catalysed by fatty acid synthase, animal type: FASN1, FASN3.
  Malonyl-CoA + Acetyl-CoA => Long-chain fatty acid. Acetyl-CoA + n Malonyl-CoA + 2n NADPH + 2n H+ <=> Long-chain fatty acid + n CO2 + 2n NADP+ + (n+1) CoA + n H2O (R05188, EC 2.3.1.85). Catalysed by fatty acid synthase, animal type: FASN1, FASN3.
  Long-chain fatty acid => Long-chain acyl-CoA. ATP + Long-chain fatty acid + CoA <=> AMP + Diphosphate + Long-chain acyl-CoA (R00390, EC 6.2.1.3). Catalysed by long-chain-fatty-acid---CoA ligase: 122501777, Acsl; long-chain-fatty-acid---CoA ligase: bgm.
  Malonate => Malonyl-CoA. ATP + Malonate + CoA <=> AMP + Diphosphate + Malonyl-CoA (R12300, EC 6.2.1.76, 6.2.1.-). Catalysed by malonyl-CoA/methylmalonyl-CoA synthetase: Acsf3 (122511144).

Other genes on the map
  122506963: estradiol 17-beta-dehydrogenase 8 [K13370; EC 1.1.1.62, 1.1.1.239]

Modules complete in this genome
  beta-Oxidation, acyl-CoA synthesis (M00086)
  Fatty acid biosynthesis, initiation (M00082)
  Fatty acid biosynthesis, elongation (M00083)
